Selenocysteinyl-tRNA(Sec) biosynthesis in Bilifractor porci

Class: Aminoacyl-tRNA biosynthesis. Proteins placed by automatic annotation (unreviewed entries).

Sub-pathway: selenocysteinyl-tRNA(Sec) from L-seryl-tRNA(Sec) (bacterial route)
Step 1 of 1: L-seryl-tRNA(Sec) selenium transferase (EC 2.9.1.1). Genes: selA (FYJ60_04160, A0A7X2TNG4)
  L-seryl-tRNA(Sec) + selenophosphate + H(+) = L-selenocysteinyl-tRNA(Sec) + phosphate [RHEA:22728]
